L-methionine biosynthesis via salvage pathway in Methylobacter tundripaludum

Class: Amino-acid biosynthesis. Proteins placed by automatic annotation (unreviewed entries).

Sub-pathway: S-methyl-5-thio-alpha-D-ribose 1-phosphate from S-methyl-5'-thioadenosine (phosphorylase route)
Step 1 of 1: S-methyl-5'-thioadenosine phosphorylase (EC 2.4.2.28). Genes: mtnP (B0F88_107106, A0A2S6H279)
  S-methyl-5'-thioadenosine + phosphate = 5-(methylsulfanyl)-alpha-D-ribose 1-phosphate + adenine [RHEA:11852]

Sub-pathway: L-methionine from S-methyl-5-thio-alpha-D-ribose 1-phosphate
Step 1 of 6: S-methyl-5-thioribose-1-phosphate isomerase (EC 5.3.1.23). Genes: mtnA (B0F88_107108, A0A2S6H2B0), mtnA (B0F88_10314, A0A2S6H547)
  5-(methylsulfanyl)-alpha-D-ribose 1-phosphate = 5-(methylsulfanyl)-D-ribulose 1-phosphate [RHEA:19989]
  5-deoxy-alpha-D-ribose 1-phosphate = 5-deoxy-D-ribulose 1-phosphate [RHEA:61296]
Step 2 of 6: methylthioribulose 1-phosphate dehydratase (EC 4.2.1.109). Genes: mtnB (B0F88_101400, A0A2S6H8S2)
  5-(methylsulfanyl)-D-ribulose 1-phosphate = 5-methylsulfanyl-2,3-dioxopentyl phosphate + H2O [RHEA:15549]
Step 3 of 6: acireductone synthase (EC 3.1.3.77). Genes: mtnC (B0F88_101398, A0A2S6H8X7)
  5-methylsulfanyl-2,3-dioxopentyl phosphate + H2O = 1,2-dihydroxy-5-(methylsulfanyl)pent-1-en-3-one + phosphate [RHEA:21700]
Step 5 of 6: acireductone dioxygenase (Ni(2+)-requiring) (EC 1.13.11.53); acireductone dioxygenase (Fe(2+)-requiring) (EC 1.13.11.54). Genes: mtnD (B0F88_101399, A0A2S6H8R9)
  1,2-dihydroxy-5-(methylsulfanyl)pent-1-en-3-one + O2 = 3-(methylsulfanyl)propanoate + CO + formate + 2 H(+) [RHEA:14161]
  1,2-dihydroxy-5-(methylsulfanyl)pent-1-en-3-one + O2 = 4-methylsulfanyl-2-oxobutanoate + formate + 2 H(+) [RHEA:24504]
